# Glycolysis / Gluconeogenesis - Rossellomorea aquimaris
KEGG pathway raz00010
Organism: Rossellomorea aquimaris (Prokaryotes > Bacteria > Bacilli > Rossellomorea)
Projected from a reference pathway through KEGG orthologs, so not all of it need apply to this organism.
Class: Metabolism > Carbohydrate metabolism

Glycolysis is the process of converting glucose into pyruvate and generating small amounts of ATP (energy) and NADH (reducing power). It is a central pathway that produces important precursor metabolites: six-carbon compounds of glucose-6P and fructose-6P and three-carbon compounds of glycerone-P, glyceraldehyde-3P, glycerate-3P, phosphoenolpyruvate, and pyruvate. Acetyl-CoA, another important precursor metabolite, is produced by oxidative decarboxylation of pyruvate. When the enzyme genes of this pathway are examined in completely sequenced genomes, the reaction steps of three-carbon compounds from glycerone-P to pyruvate form a conserved core module, which is found in almost all organisms and which sometimes contains operon structures in bacterial genomes. Gluconeogenesis is a synthesis pathway of glucose from noncarbohydrate precursors. It is essentially a reversal of glycolysis with minor variations of alternative paths.

Glycolysis (Embden-Meyerhof pathway), glucose => pyruvate (module M00001, complete in this genome):
1. alpha-D-Glucose => alpha-D-Glucose 6-phosphate. ATP + alpha-D-Glucose <=> ADP + alpha-D-Glucose 6-phosphate (R01786, EC 2.7.1.2). Catalysed by glucokinase: U9J35_15210, U9J35_20715, U9J35_20785, U9J35_20810.
2. alpha-D-Glucose 6-phosphate <=> D-Fructose 6-phosphate (R13199, EC 5.3.1.9). Catalysed by glucose-6-phosphate isomerase: U9J35_18635.
3. D-Fructose 6-phosphate => D-Fructose 1,6-bisphosphate. ATP + D-Fructose 6-phosphate <=> ADP + D-Fructose 1,6-bisphosphate (R00756, EC 2.7.1.11). Catalysed by 6-phosphofructokinase 1: pfkA (U9J35_16715).
4. D-Fructose 1,6-bisphosphate <=> Glycerone phosphate + D-Glyceraldehyde 3-phosphate (R01068, EC 4.1.2.13). Catalysed by fructose-bisphosphate aldolase, class II: fdaB (U9J35_21765).
5. Glycerone phosphate <=> D-Glyceraldehyde 3-phosphate. D-Glyceraldehyde 3-phosphate <=> Glycerone phosphate (R01015, EC 5.3.1.1). Catalysed by triosephosphate isomerase (TIM): tpiA (U9J35_19660).
6. D-Glyceraldehyde 3-phosphate <=> 3-Phospho-D-glyceroyl phosphate. D-Glyceraldehyde 3-phosphate + Orthophosphate + NAD+ <=> 3-Phospho-D-glyceroyl phosphate + NADH + H+ (R01061, EC 1.2.1.12, 1.2.1.59). Catalysed by glyceraldehyde 3-phosphate dehydrogenase (phosphorylating): gap (U9J35_19670); glyceraldehyde-3-phosphate dehydrogenase (NAD(P)+) (phosphorylating): U9J35_16630. Alternatively: D-Glyceraldehyde 3-phosphate + Orthophosphate + NADP+ <=> 3-Phospho-D-glyceroyl phosphate + NADPH + H+ (R01063, EC 1.2.1.59). Catalysed by glyceraldehyde-3-phosphate dehydrogenase (NAD(P)+) (phosphorylating): U9J35_16630.
7. 3-Phospho-D-glyceroyl phosphate <=> 3-Phospho-D-glycerate. ATP + 3-Phospho-D-glycerate <=> ADP + 3-Phospho-D-glyceroyl phosphate (R01512, EC 2.7.2.3). Catalysed by phosphoglycerate kinase: U9J35_19665.
8. 3-Phospho-D-glycerate <=> 2-Phospho-D-glycerate. 2-Phospho-D-glycerate <=> 3-Phospho-D-glycerate (R01518, EC 5.4.2.11, 5.4.2.12). Catalysed by 2,3-bisphosphoglycerate-dependent phosphoglycerate mutase: U9J35_04815, U9J35_07090, U9J35_14735; 2,3-bisphosphoglycerate-independent phosphoglycerate mutase: gpmI (U9J35_19655).
9. 2-Phospho-D-glycerate <=> Phosphoenolpyruvate. 2-Phospho-D-glycerate <=> Phosphoenolpyruvate + H2O (R00658, EC 4.2.1.11). Catalysed by enolase 1/2/3: eno (U9J35_19650).
10. Phosphoenolpyruvate => Pyruvate. ATP + Pyruvate <=> ADP + Phosphoenolpyruvate (R00200, EC 2.7.1.40). Catalysed by pyruvate kinase: pyk (U9J35_16710).

Gluconeogenesis, oxaloacetate => fructose-6P (module M00003, complete in this genome):
1. Oxaloacetate => Phosphoenolpyruvate. ATP + Oxaloacetate <=> ADP + Phosphoenolpyruvate + CO2 (R00341, EC 4.1.1.49). Catalysed by phosphoenolpyruvate carboxykinase (ATP): pckA (U9J35_18105).
2. Phosphoenolpyruvate <=> 2-Phospho-D-glycerate. Reaction R00658 (eno), as in step 9 of module M00001.
3. 2-Phospho-D-glycerate <=> 3-Phospho-D-glycerate. Reaction R01518 (U9J35_04815, U9J35_07090, U9J35_14735, gpmI), as in step 8 of module M00001.
4. 3-Phospho-D-glycerate <=> 3-Phospho-D-glyceroyl phosphate. Reaction R01512 (U9J35_19665), as in step 7 of module M00001.
5. 3-Phospho-D-glyceroyl phosphate <=> D-Glyceraldehyde 3-phosphate. Reaction R01061 (gap, U9J35_16630), as in step 6 of module M00001. Alternatively: Reaction R01063 (U9J35_16630), as in step 6 of module M00001.
6. D-Glyceraldehyde 3-phosphate <=> Glycerone phosphate. Reaction R01015 (tpiA), as in step 5 of module M00001.
7. Glycerone phosphate + D-Glyceraldehyde 3-phosphate <=> D-Fructose 1,6-bisphosphate. Reaction R01068 (fdaB), as in step 4 of module M00001.
8. D-Fructose 1,6-bisphosphate => D-Fructose 6-phosphate. D-Fructose 1,6-bisphosphate + H2O <=> D-Fructose 6-phosphate + Orthophosphate (R00762, EC 3.1.3.11). Catalysed by fructose-1,6-bisphosphatase II: glpX (U9J35_21750).

Pyruvate oxidation, pyruvate => acetyl-CoA (module M00307, complete in this genome):
1. Pyruvate + Thiamin diphosphate => 2-(alpha-Hydroxyethyl)thiamine diphosphate. Pyruvate + Thiamin diphosphate <=> 2-(alpha-Hydroxyethyl)thiamine diphosphate + CO2 (R00014, EC 1.2.4.1). Catalysed by pyruvate dehydrogenase E1 component subunit alpha: pdhA (U9J35_02340), pdhA (U9J35_09050); pyruvate dehydrogenase E1 component subunit beta: U9J35_09055.
2. 2-(alpha-Hydroxyethyl)thiamine diphosphate + Enzyme N6-(lipoyl)lysine <=> [Dihydrolipoyllysine-residue acetyltransferase] S-acetyldihydrolipoyllysine + Thiamin diphosphate (R03270, EC 1.2.4.1). Catalysed by pyruvate dehydrogenase E1 component subunit alpha: pdhA; pyruvate dehydrogenase E1 component subunit beta: U9J35_09055.
3. [Dihydrolipoyllysine-residue acetyltransferase] S-acetyldihydrolipoyllysine <=> Acetyl-CoA + Enzyme N6-(dihydrolipoyl)lysine. Acetyl-CoA + Enzyme N6-(dihydrolipoyl)lysine <=> CoA + [Dihydrolipoyllysine-residue acetyltransferase] S-acetyldihydrolipoyllysine (R02569, EC 2.3.1.12). Catalysed by pyruvate dehydrogenase E2 component (dihydrolipoyllysine-residue acetyltransferase): U9J35_02350, U9J35_09060.
- Alternative to steps 1-3: Pyruvate => Acetyl-CoA. Pyruvate + CoA + NAD+ <=> Acetyl-CoA + CO2 + NADH + H+ (R00209, EC 1.2.1.104). Catalysed by pyruvate dehydrogenase E1 component subunit alpha: pdhA; pyruvate dehydrogenase E1 component subunit beta: U9J35_09055; dihydrolipoyl dehydrogenase: lpdA (U9J35_02355), lpdA (U9J35_09065), lpdA (U9J35_14875); pyruvate dehydrogenase E2 component (dihydrolipoyllysine-residue acetyltransferase): U9J35_02350, U9J35_09060. Alternatively: 2 Reduced ferredoxin + Acetyl-CoA + CO2 + 2 H+ <=> 2 Oxidized ferredoxin + Pyruvate + CoA (R01196, EC 1.2.7.11). Catalysed by 2-oxoglutarate/2-oxoacid ferredoxin oxidoreductase subunit alpha: U9J35_10270; 2-oxoglutarate/2-oxoacid ferredoxin oxidoreductase subunit beta: U9J35_10275.
4. Enzyme N6-(dihydrolipoyl)lysine <=> Enzyme N6-(lipoyl)lysine. Enzyme N6-(dihydrolipoyl)lysine + NAD+ <=> Enzyme N6-(lipoyl)lysine + NADH + H+ (R07618, EC 1.8.1.4). Catalysed by dihydrolipoyl dehydrogenase: lpdA.

Further reactions:
- beta-D-Glucose => beta-D-Glucose 6-phosphate. ATP + beta-D-Glucose <=> ADP + beta-D-Glucose 6-phosphate (R01600, EC 2.7.1.2). Catalysed by glucokinase: U9J35_15210, U9J35_20715, U9J35_20785, U9J35_20810.
- alpha-D-Glucose 6-phosphate <=> beta-D-Glucose 6-phosphate (R02739, EC 5.3.1.9). Catalysed by glucose-6-phosphate isomerase: U9J35_18635.
- alpha-D-Glucose 6-phosphate <=> beta-D-Fructose 6-phosphate (R02740, EC 5.3.1.9). Catalysed by glucose-6-phosphate isomerase: U9J35_18635.
- Acetate => Acetyl-CoA. ATP + Acetate + CoA <=> AMP + Diphosphate + Acetyl-CoA (R00235, EC 6.2.1.1). Catalysed by acetyl-CoA synthetase: U9J35_17710, acsA (U9J35_17785).
- Acetaldehyde <=> Acetate. Acetaldehyde + NAD+ + H2O <=> Acetate + NADH + H+ (R00710, EC 1.2.1.3). Catalysed by aldehyde dehydrogenase (NAD+): U9J35_02275, U9J35_18650.
- Acetaldehyde <=> Acetate. Acetaldehyde + NADP+ + H2O <=> Acetate + NADPH + H+ (R00711, EC 1.2.1.-). Catalysed by aldehyde dehydrogenase: adh (U9J35_18680).
- (S)-Lactate <=> Pyruvate. (S)-Lactate + NAD+ <=> Pyruvate + NADH + H+ (R00703, EC 1.1.1.27). Catalysed by L-lactate dehydrogenase: U9J35_07075.
- Ethanol <=> Acetaldehyde. Ethanol + NAD+ <=> Acetaldehyde + NADH + H+ (R00754, EC 1.1.1.1). Catalysed by S-(hydroxymethyl)glutathione dehydrogenase / alcohol dehydrogenase: U9J35_04615.
- D-Glucose 1-phosphate <=> alpha-D-Glucose 6-phosphate (R00959, EC 5.4.2.2). Catalysed by phosphoglucomutase: U9J35_07200.
- D-Glucose => alpha-D-Glucose 6-phosphate. Protein N(pi)-phospho-L-histidine + D-Glucose <=> Protein histidine + alpha-D-Glucose 6-phosphate (R02738, EC 2.7.1.199). Catalysed by sugar PTS system EIIA component: U9J35_13670; glucose PTS system EIICBA or EIICB component: ptsG (U9J35_01695).
- Salicin => Salicin 6-phosphate. Protein N(pi)-phospho-L-histidine + Salicin <=> Protein histidine + Salicin 6-phosphate (R04394, EC 2.7.1.-). Catalysed by sugar PTS system EIIA component: U9J35_13670.
- Salicin 6-phosphate => beta-D-Glucose 6-phosphate. Salicin 6-phosphate + H2O <=> Salicyl alcohol + beta-D-Glucose 6-phosphate (R05134, EC 3.2.1.86). Catalysed by 6-phospho-beta-glucosidase: U9J35_06270, U9J35_20315; 6-phospho-beta-glucosidase: U9J35_20915.
- Arbutin => Arbutin 6-phosphate. Protein N(pi)-phospho-L-histidine + Arbutin <=> Protein histidine + Arbutin 6-phosphate (R05132, EC 2.7.1.-). Catalysed by sugar PTS system EIIA component: U9J35_13670.
- Arbutin 6-phosphate => beta-D-Glucose 6-phosphate. Arbutin 6-phosphate + H2O <=> Hydroquinone + beta-D-Glucose 6-phosphate (R05133, EC 3.2.1.86). Catalysed by 6-phospho-beta-glucosidase: U9J35_06270, U9J35_20315; 6-phospho-beta-glucosidase: U9J35_20915.

Compounds on the reference map, across all species:
Pyruvate; Acetyl-CoA; D-Glucose; Acetate; Oxaloacetate; Thiamin diphosphate; Phosphoenolpyruvate; Acetaldehyde; D-Fructose 6-phosphate; D-Glucose 1-phosphate; Glycerone phosphate; D-Glyceraldehyde 3-phosphate; (S)-Lactate; 3-Phospho-D-glycerate; beta-D-Glucose; 3-Phospho-D-glyceroyl phosphate; alpha-D-Glucose; D-Fructose 1,6-bisphosphate; Ethanol; 2-Phospho-D-glycerate; alpha-D-Glucose 6-phosphate; 2,3-Bisphospho-D-glycerate; beta-D-Glucose 6-phosphate; Salicin; 2-(alpha-Hydroxyethyl)thiamine diphosphate; Arbutin; Arbutin 6-phosphate; Salicin 6-phosphate; Enzyme N6-(lipoyl)lysine; Enzyme N6-(dihydrolipoyl)lysine; [Dihydrolipoyllysine-residue acetyltransferase] S-acetyldihydrolipoyllysine

Modules complete in this genome:
- Glycolysis, core module involving three-carbon compounds (M00002)
- Gluconeogenesis, oxaloacetate => fructose-6P (M00003)
- Glycolysis (Embden-Meyerhof pathway), glucose => pyruvate (M00001)
- Pyruvate oxidation, pyruvate => acetyl-CoA (M00307)

Related pathways:
- Citrate cycle (TCA cycle); Pentose phosphate pathway; Starch and sucrose metabolism; Pyruvate metabolism; Propanoate metabolism; Carbon fixation by Calvin cycle
